EMBL GEMs Azohydromonas australica DSM 1124: Transport, Inner Membrane (part 2 of 2)
Organism: Azohydromonas australica DSM 1124
174 reactions and 103 genes.
The model file names no subsystems; reactions are grouped by the subsystem or pathway that their identifiers have in BiGG, VMH, KEGG or MetaCyc, so a group may be only a fragment of its pathway.

91. Maltohexaose transport via ABC system (periplasm)
   ATP [cytosol] + H2O [cytosol] + Maltohexaose [periplasm] -> ADP [cytosol] + H+ [cytosol] + Maltohexaose [cytosol] + Phosphate [cytosol]

92. Methanol reversible transport via diffusion (periplasm)
   Methanol [periplasm] <-> Methanol [cytosol]
   Genes: none (spontaneous)

93. Methanesulfonate transport via ABC system (periplasm)
   ATP [cytosol] + H2O [cytosol] + Methanesulfonate [periplasm] -> ADP [cytosol] + H+ [cytosol] + Methanesulfonate [cytosol] + Phosphate [cytosol]
   Genes: (WP_028996753.1 and WP_043458119.1 and WP_084150379.1) or (WP_029001429.1 and WP_029001430.1 and WP_029001431.1)

94. XYLtpp
   M-Xylene [periplasm] <-> M-Xylene [cytosol]

95. Ammonium transport out via K+ antiport (periplasm)
   Potassium [cytosol] + Ammonium [periplasm] -> Ammonium [cytosol] + Potassium [periplasm]
   Genes: WP_028997597.1

96. Nitrate transport via ABC system (periplasm), EC 3.6.3.26
   ATP [cytosol] + H2O [cytosol] + Nitrate [periplasm] -> ADP [cytosol] + H+ [cytosol] + Nitrate [cytosol] + Phosphate [cytosol]
   Genes: WP_028997528.1 and WP_028997530.1

97. Nitrate transport in via proton symport (periplasm)
   H+ [periplasm] + Nitrate [periplasm] -> H+ [cytosol] + Nitrate [cytosol]
   Genes: WP_051241493.1

98. Oxaloacetate transport via proton symport 2 H  periplasm
   2 H+ [periplasm] + Oxaloacetate [periplasm] -> 2 H+ [cytosol] + Oxaloacetate [cytosol]
   Genes: WP_028999586.1

99. Orotate transport via proton symport (2 H) (periplasm)
   2 H+ [periplasm] + Orotate [periplasm] -> 2 H+ [cytosol] + Orotate [cytosol]
   Genes: WP_028999586.1

100. Oxalate:Formate antiporter (periplasm)
   Formate [cytosol] + Oxalate [periplasm] <-> Oxalate [cytosol] + Formate [periplasm]
   Genes: WP_084150485.1

101. Phosphatidate transport via ABC system (n-C12:0, periplasm)
   ATP [cytosol] + H2O [cytosol] + 1,2-didodecanoyl-sn-glycerol 3-phosphate [cytosol] -> ADP [cytosol] + H+ [cytosol] + Phosphate [cytosol] + 1,2-didodecanoyl-sn-glycerol 3-phosphate [periplasm]
   Genes: WP_051243088.1 or WP_084150837.1

102. Phosphatidate transport via ABC system (n-C14:0, periplasm)
   ATP [cytosol] + H2O [cytosol] + 1,2-ditetradecanoyl-sn-glycerol 3-phosphate [cytosol] -> ADP [cytosol] + H+ [cytosol] + Phosphate [cytosol] + 1,2-ditetradecanoyl-sn-glycerol 3-phosphate [periplasm]
   Genes: WP_051243088.1 or WP_084150837.1

103. Phosphatidate transport via ABC system (n-C14:1, periplasm)
   ATP [cytosol] + H2O [cytosol] + 1,2-ditetradec-7-enoyl-sn-glycerol 3-phosphate [cytosol] -> ADP [cytosol] + H+ [cytosol] + Phosphate [cytosol] + 1,2-ditetradec-7-enoyl-sn-glycerol 3-phosphate [periplasm]
   Genes: WP_051243088.1 or WP_084150837.1

104. Phosphatidate transport via ABC system (n-C16:0, periplasm)
   ATP [cytosol] + H2O [cytosol] + 1,2-dihexadecanoyl-sn-glycerol 3-phosphate [cytosol] -> ADP [cytosol] + H+ [cytosol] + Phosphate [cytosol] + 1,2-dihexadecanoyl-sn-glycerol 3-phosphate [periplasm]
   Genes: WP_051243088.1 or WP_084150837.1

105. Phosphatidate transport via ABC system (n-C16:1, periplasm)
   ATP [cytosol] + H2O [cytosol] + 1,2-dihexadec-9-enoyl-sn-glycerol 3-phosphate [cytosol] -> ADP [cytosol] + H+ [cytosol] + Phosphate [cytosol] + 1,2-dihexadec-9-enoyl-sn-glycerol 3-phosphate [periplasm]
   Genes: WP_051243088.1 or WP_084150837.1

106. Phosphatidate transport via ABC system (n-C18:0, periplasm)
   ATP [cytosol] + H2O [cytosol] + 1,2-dioctadecanoyl-sn-glycerol 3-phosphate [cytosol] -> ADP [cytosol] + H+ [cytosol] + Phosphate [cytosol] + 1,2-dioctadecanoyl-sn-glycerol 3-phosphate [periplasm]
   Genes: WP_051243088.1 or WP_084150837.1

107. Phosphatidate transport via ABC system (n-C18:1, periplasm)
   ATP [cytosol] + H2O [cytosol] + 1,2-dioctadec-11-enoyl-sn-glycerol 3-phosphate [cytosol] -> ADP [cytosol] + H+ [cytosol] + Phosphate [cytosol] + 1,2-dioctadec-11-enoyl-sn-glycerol 3-phosphate [periplasm]
   Genes: WP_051243088.1 or WP_084150837.1

108. Phenylacetic acid transport via sodium symport MSF
   Sodium [periplasm] + Phenylacetic acid [periplasm] <-> Sodium [cytosol] + Phenylacetic acid [cytosol]
   Genes: WP_028997792.1

109. Phosphatidylethanolamine transport via ABC system (n-C12:0, periplasm)
   ATP [cytosol] + H2O [cytosol] + Phosphatidylethanolamine (didodecanoyl, n-C12:0) [cytosol] -> ADP [cytosol] + H+ [cytosol] + Phosphate [cytosol] + Phosphatidylethanolamine (didodecanoyl, n-C12:0) [periplasm]
   Genes: WP_051243088.1 or WP_084150837.1

110. Phosphatidylethanolamine transport via ABC system (n-C14:0, periplasm)
   ATP [cytosol] + H2O [cytosol] + Phosphatidylethanolamine (ditetradecanoyl, n-C14:0) [cytosol] -> ADP [cytosol] + H+ [cytosol] + Phosphate [cytosol] + Phosphatidylethanolamine (ditetradecanoyl, n-C14:0) [periplasm]
   Genes: WP_051243088.1 or WP_084150837.1

111. Phosphatidylethanolamine transport via ABC system (n-C14:1, periplasm)
   ATP [cytosol] + H2O [cytosol] + Phosphatidylethanolamine (ditetradec-7-enoyl, n-C14:1) [cytosol] -> ADP [cytosol] + H+ [cytosol] + Phosphate [cytosol] + Phosphatidylethanolamine (ditetradec-7-enoyl, n-C14:1) [periplasm]
   Genes: WP_051243088.1 or WP_084150837.1

112. Phosphatidylethanolamine transport via ABC system (n-C16:0, periplasm)
   ATP [cytosol] + H2O [cytosol] + Phosphatidylethanolamine (dihexadecanoyl, n-C16:0) [cytosol] -> ADP [cytosol] + H+ [cytosol] + Phosphate [cytosol] + Phosphatidylethanolamine (dihexadecanoyl, n-C16:0) [periplasm]
   Genes: WP_051243088.1 or WP_084150837.1

113. Phosphatidylethanolamine transport via ABC system (n-C16:1, periplasm)
   ATP [cytosol] + H2O [cytosol] + Phosphatidylethanolamine (dihexadec-9enoyl, n-C16:1) [cytosol] -> ADP [cytosol] + H+ [cytosol] + Phosphate [cytosol] + Phosphatidylethanolamine (dihexadec-9enoyl, n-C16:1) [periplasm]
   Genes: WP_051243088.1 or WP_084150837.1

114. Phosphatidylethanolamine transport via ABC system (n-C18:0, periplasm)
   ATP [cytosol] + H2O [cytosol] + Phosphatidylethanolamine (dioctadecanoyl, n-C18:0) [cytosol] -> ADP [cytosol] + H+ [cytosol] + Phosphate [cytosol] + Phosphatidylethanolamine (dioctadecanoyl, n-C18:0) [periplasm]
   Genes: WP_051243088.1 or WP_084150837.1

115. Phosphatidylethanolamine transport via ABC system (n-C18:1, periplasm)
   ATP [cytosol] + H2O [cytosol] + Phosphatidylethanolamine (dioctadec-11-enoyl, n-C18:1) [cytosol] -> ADP [cytosol] + H+ [cytosol] + Phosphate [cytosol] + Phosphatidylethanolamine (dioctadec-11-enoyl, n-C18:1) [periplasm]
   Genes: WP_051243088.1 or WP_084150837.1

116. Phosphatidylglycerol transport via ABC system (n-C12:0, periplasm)
   ATP [cytosol] + H2O [cytosol] + Phosphatidylglycerol (didodecanoyl, n-C12:0) [cytosol] -> ADP [cytosol] + H+ [cytosol] + Phosphate [cytosol] + Phosphatidylglycerol (didodecanoyl, n-C12:0) [periplasm]
   Genes: WP_051243088.1 or WP_084150837.1

117. Phosphatidylglycerol transport via ABC system (n-C14:0, periplasm)
   ATP [cytosol] + H2O [cytosol] + Phosphatidylglycerol (ditetradecanoyl, n-C14:0) [cytosol] -> ADP [cytosol] + H+ [cytosol] + Phosphate [cytosol] + Phosphatidylglycerol (ditetradecanoyl, n-C14:0) [periplasm]
   Genes: WP_051243088.1 or WP_084150837.1

118. Phosphatidylglycerol transport via ABC system (n-C14:1, periplasm)
   ATP [cytosol] + H2O [cytosol] + Phosphatidylglycerol (ditetradec-7-enoyl, n-C14:1) [cytosol] -> ADP [cytosol] + H+ [cytosol] + Phosphate [cytosol] + Phosphatidylglycerol (ditetradec-7-enoyl, n-C14:1) [periplasm]
   Genes: WP_051243088.1 or WP_084150837.1

119. Phosphatidylglycerol transport via ABC system (n-C16:0, periplasm)
   ATP [cytosol] + H2O [cytosol] + Phosphatidylglycerol (dihexadecanoyl, n-C16:0) [cytosol] -> ADP [cytosol] + H+ [cytosol] + Phosphate [cytosol] + Phosphatidylglycerol (dihexadecanoyl, n-C16:0) [periplasm]
   Genes: WP_051243088.1 or WP_084150837.1

120. Phosphatidylglycerol transport via ABC system (n-C16:1, periplasm)
   ATP [cytosol] + H2O [cytosol] + Phosphatidylglycerol (dihexadec-9-enoyl, n-C16:1) [cytosol] -> ADP [cytosol] + H+ [cytosol] + Phosphate [cytosol] + Phosphatidylglycerol (dihexadec-9-enoyl, n-C16:1) [periplasm]
   Genes: WP_051243088.1 or WP_084150837.1

121. Phosphatidylglycerol transport via ABC system (n-C18:0, periplasm)
   ATP [cytosol] + H2O [cytosol] + Phosphatidylglycerol (dioctadecanoyl, n-C18:0) [cytosol] -> ADP [cytosol] + H+ [cytosol] + Phosphate [cytosol] + Phosphatidylglycerol (dioctadecanoyl, n-C18:0) [periplasm]
   Genes: WP_051243088.1 or WP_084150837.1

122. Phosphatidylglycerol transport via ABC system (n-C18:1, periplasm)
   ATP [cytosol] + H2O [cytosol] + Phosphatidylglycerol (dioctadec-11-enoyl, n-C18:1) [cytosol] -> ADP [cytosol] + H+ [cytosol] + Phosphate [cytosol] + Phosphatidylglycerol (dioctadec-11-enoyl, n-C18:1) [periplasm]
   Genes: WP_051243088.1 or WP_084150837.1

123. Phosphatidylglycerophosphate transport via ABC system (n-C12:0, periplasm)
   ATP [cytosol] + H2O [cytosol] + Phosphatidylglycerophosphate (didodecanoyl, n-C12:0) [cytosol] -> ADP [cytosol] + H+ [cytosol] + Phosphate [cytosol] + Phosphatidylglycerophosphate (didodecanoyl, n-C12:0) [periplasm]
   Genes: WP_051243088.1 or WP_084150837.1

124. Phosphatidylglycerophosphate transport via ABC system (n-C14:0, periplasm)
   ATP [cytosol] + H2O [cytosol] + Phosphatidylglycerophosphate (ditetradecanoyl, n-C14:0) [cytosol] -> ADP [cytosol] + H+ [cytosol] + Phosphate [cytosol] + Phosphatidylglycerophosphate (ditetradecanoyl, n-C14:0) [periplasm]
   Genes: WP_051243088.1 or WP_084150837.1

125. Phosphatidylglycerophosphate transport via ABC system (n-C14:1, periplasm)
   ATP [cytosol] + H2O [cytosol] + Phosphatidylglycerophosphate (ditetradec-7-enoyl, n-C14:1) [cytosol] -> ADP [cytosol] + H+ [cytosol] + Phosphate [cytosol] + Phosphatidylglycerophosphate (ditetradec-7-enoyl, n-C14:1) [periplasm]
   Genes: WP_051243088.1 or WP_084150837.1

126. Phosphatidylglycerophosphate transport via ABC system (n-C16:0, periplasm)
   ATP [cytosol] + H2O [cytosol] + Phosphatidylglycerophosphate (dihexadecanoyl, n-C16:0) [cytosol] -> ADP [cytosol] + H+ [cytosol] + Phosphate [cytosol] + Phosphatidylglycerophosphate (dihexadecanoyl, n-C16:0) [periplasm]
   Genes: WP_051243088.1 or WP_084150837.1

127. Phosphatidylglycerophosphate transport via ABC system (n-C16:1, periplasm)
   ATP [cytosol] + H2O [cytosol] + Phosphatidylglycerophosphate (dihexadec-9-enoyl, n-C16:1) [cytosol] -> ADP [cytosol] + H+ [cytosol] + Phosphate [cytosol] + Phosphatidylglycerophosphate (dihexadec-9-enoyl, n-C16:1) [periplasm]
   Genes: WP_051243088.1 or WP_084150837.1

128. Phosphatidylglycerophosphate transport via ABC system (n-C18:0, periplasm)
   ATP [cytosol] + H2O [cytosol] + Phosphatidylglycerophosphate (dioctadecanoyl, n-C18:0) [cytosol] -> ADP [cytosol] + H+ [cytosol] + Phosphate [cytosol] + Phosphatidylglycerophosphate (dioctadecanoyl, n-C18:0) [periplasm]
   Genes: WP_051243088.1 or WP_084150837.1

129. Phosphatidylglycerophosphate transport via ABC system (n-C18:1, periplasm)
   ATP [cytosol] + H2O [cytosol] + Phosphatidylglycerophosphate (dioctadec-11-enoyl, n-C18:1) [cytosol] -> ADP [cytosol] + H+ [cytosol] + Phosphate [cytosol] + Phosphatidylglycerophosphate (dioctadec-11-enoyl, n-C18:1) [periplasm]
   Genes: WP_051243088.1 or WP_084150837.1

130. L-phenylalanine reversible transport via proton symport (periplasm)
   H+ [periplasm] + L-Phenylalanine [periplasm] <-> H+ [cytosol] + L-Phenylalanine [cytosol]
   Genes: WP_029000763.1

131. Phosphate transport in via three Na+ symporter (periplasm)
   3 Sodium [periplasm] + Phosphate [periplasm] -> 3 Sodium [cytosol] + Phosphate [cytosol]
   Genes: WP_028997408.1

132. Inorganic diphosphatase (one proton translocation) (periplasm), EC 3.6.1.1
   H2O [cytosol] + Diphosphate [cytosol] -> 2 Phosphate [cytosol] + H+ [periplasm]
   Genes: WP_084150807.1

133. H+/Propionate symporter (periplasm)
   H+ [periplasm] + Propionate (n-C3:0) [periplasm] -> H+ [cytosol] + Propionate (n-C3:0) [cytosol]
   Genes: WP_028998935.1

134. Na+/Propionate symporter (periplasm)
   Sodium [periplasm] + Propionate (n-C3:0) [periplasm] -> Sodium [cytosol] + Propionate (n-C3:0) [cytosol]
   Genes: WP_028998935.1

135. L-proline transport via ABC system (periplasm)
   ATP [cytosol] + H2O [cytosol] + L-Proline [periplasm] -> ADP [cytosol] + H+ [cytosol] + Phosphate [cytosol] + L-Proline [cytosol]
   Genes: WP_028997005.1 and WP_028997006.1 and WP_051241854.1 and WP_084150431.1

136. L-proline reversible transport via proton symport (periplasm)
   H+ [periplasm] + L-Proline [periplasm] <-> H+ [cytosol] + L-Proline [cytosol]
   Genes: WP_028999724.1

137. L-Prolinylglycine (Pro-Gly) transport via ABC system (periplasm)
   ATP [cytosol] + H2O [cytosol] + L-Prolinylglycine [periplasm] -> ADP [cytosol] + H+ [cytosol] + Phosphate [cytosol] + L-Prolinylglycine [cytosol]

138. Putrescine transport via ABC system (periplasm), EC 3.6.3.31
   ATP [cytosol] + H2O [cytosol] + Putrescine [periplasm] -> ADP [cytosol] + H+ [cytosol] + Phosphate [cytosol] + Putrescine [cytosol]
   Genes: WP_084150835.1 or (WP_028998531.1 and WP_028999259.1 and WP_028999261.1 and WP_043459330.1)

139. P XYLtpp
   P-methyltoluene [periplasm] <-> P-methyltoluene [cytosol]

140. Pyruvate transport via sodium symport
   Sodium [periplasm] + Pyruvate [periplasm] -> Sodium [cytosol] + Pyruvate [cytosol]
   Genes: WP_028998935.1

141. D-ribose transport via ABC system (periplasm), EC 3.6.3.17
   ATP [cytosol] + H2O [cytosol] + D-Ribose [periplasm] -> ADP [cytosol] + H+ [cytosol] + Phosphate [cytosol] + D-Ribose [cytosol]
   Genes: WP_029001073.1

142. Salmochelin S4 transport via ABC system periplasm
   ATP [cytosol] + H2O [cytosol] + Salmochelin-S4 [cytosol] -> ADP [cytosol] + H+ [cytosol] + Phosphate [cytosol] + Salmochelin-S4 [periplasm]
   Genes: WP_051242508.1 or WP_064735990.1

143. Shikimate transport in via proton symport (periplasm)
   H+ [periplasm] + Shikimate [periplasm] -> H+ [cytosol] + Shikimate [cytosol]
   Genes: WP_028997177.1 or WP_028997818.1

144. Sulfite transport via ABC system (periplasm)
   ATP [cytosol] + H2O [cytosol] + Sulfite [periplasm] -> ADP [cytosol] + H+ [cytosol] + Phosphate [cytosol] + Sulfite [cytosol]
   Genes: WP_028996998.1 and WP_028997002.1 and WP_028997004.1 and WP_084150429.1

145. Spermidine transport via ABC system (periplasm), EC 3.6.3.31
   ATP [cytosol] + H2O [cytosol] + Spermidine [periplasm] -> ADP [cytosol] + H+ [cytosol] + Phosphate [cytosol] + Spermidine [cytosol]
   Genes: WP_028998531.1 and WP_028999259.1 and WP_028999261.1 and WP_043459330.1

146. Sulfoacetate transport via ABC system (periplasm)
   ATP [cytosol] + H2O [cytosol] + Sulfoacetate [periplasm] -> ADP [cytosol] + H+ [cytosol] + Phosphate [cytosol] + Sulfoacetate [cytosol]

147. T4HCINNM transport via diffusion  periplasm
   Trans 4 Hydroxycinnamate [periplasm] <-> Trans 4 Hydroxycinnamate [cytosol]

148. D Tartrate facilitated transport periplasm
   D-tartrate [periplasm] <-> D-tartrate [cytosol]

149. Taurine transport via ABC system (periplasm), EC 3.6.3.36
   ATP [cytosol] + H2O [cytosol] + Taurine [periplasm] -> ADP [cytosol] + H+ [cytosol] + Phosphate [cytosol] + Taurine [cytosol]
   Genes: (WP_028996280.1 and WP_029001430.1 and WP_029001431.1) or (WP_028996282.1 and WP_029001429.1 and WP_029001430.1) or (WP_028996753.1 and WP_043458119.1 and WP_084150379.1) or (WP_028998388.1 and WP_029001430.1 and WP_029001431.1) or (WP_029001429.1 and WP_029001430.1 and WP_029001431.1) or (WP_029001429.1 and WP_029001430.1 and WP_029001447.1)

150. L-threonine transport via ABC system (periplasm)
   ATP [cytosol] + H2O [cytosol] + L-Threonine [periplasm] -> ADP [cytosol] + H+ [cytosol] + Phosphate [cytosol] + L-Threonine [cytosol]
   Genes: (WP_028998132.1 and WP_028999458.1 and WP_028999459.1 and WP_028999460.1 and WP_028999461.1) or (WP_028999458.1 and WP_028999459.1 and WP_028999461.1 and WP_051243205.1 and WP_084151221.1) or (WP_028999459.1 and WP_028999460.1 and WP_028999461.1 and WP_028999964.1 and WP_029000017.1)

151. L-tyrosine reversible transport via proton symport (periplasm)
   H+ [periplasm] + L-Tyrosine [periplasm] <-> H+ [cytosol] + L-Tyrosine [cytosol]
   Genes: WP_029000763.1

152. UHBZ1t LPAREN pp RPAREN
   H+ [periplasm] + 4-Hydroxybenzoate [periplasm] <-> 4-Hydroxybenzoate [cytosol] + H+ [cytosol]
   Genes: WP_043459141.1

153. Uracil transport in via proton symport (periplasm)
   H+ [periplasm] + Uracil [periplasm] -> H+ [cytosol] + Uracil [cytosol]
   Genes: WP_028996935.1

154. Uridine transport in via proton symport (periplasm)
   H+ [periplasm] + Uridine [periplasm] <-> H+ [cytosol] + Uridine [cytosol]

155. L-valine transport via ABC system (periplasm)
   ATP [cytosol] + H2O [cytosol] + L-Valine [periplasm] -> ADP [cytosol] + H+ [cytosol] + Phosphate [cytosol] + L-Valine [cytosol]
   Genes: (WP_028997005.1 and WP_028997006.1 and WP_051241854.1 and WP_084150431.1) or (WP_028998132.1 and WP_028999458.1 and WP_028999459.1 and WP_028999460.1 and WP_028999461.1) or (WP_028998132.1 and WP_028999460.1 and WP_028999461.1 and WP_028999964.1 and WP_084150995.1) or (WP_028998314.1 and WP_028998315.1 and WP_028998316.1 and WP_028999458.1 and WP_028999459.1) or (WP_028999458.1 and WP_028999459.1 and WP_028999461.1 and WP_051243205.1 and WP_084151221.1) or (WP_028999459.1 and WP_028999460.1 and WP_028999461.1 and WP_028999964.1 and WP_029000017.1)

156. Vanillateproton symport transport
   H+ [periplasm] + Vanillate [periplasm] <-> H+ [cytosol] + Vanillate [cytosol]
   Genes: WP_029001112.1

157. Vanillinproton symport transport
   H+ [periplasm] + Vanillin [periplasm] <-> H+ [cytosol] + Vanillin [cytosol]
   Genes: WP_029001112.1

158. Xanthosine transport via proton symport (periplasm)
   H+ [periplasm] + Xanthosine [periplasm] <-> H+ [cytosol] + Xanthosine [cytosol]

159. L-arginine transport via ABC system (periplasm), EC 3.6.3.21
   ATP [cytosol] + H2O [cytosol] + L-Arginine [periplasm] -> ADP [cytosol] + L-Arginine [cytosol] + H+ [cytosol] + Phosphate [cytosol]
   Genes: WP_028997005.1 and WP_028997006.1 and WP_051241854.1 and WP_084150431.1

160. L-arginine transport out via proton antiport (cytoplasm to periplasm)
   L-Arginine [cytosol] + H+ [periplasm] -> H+ [cytosol] + L-Arginine [periplasm]
   Genes: WP_043461479.1

161. Arsenate reversible transport via symport (periplasm)
   H+ [periplasm] + Arsenate [periplasm] <-> Arsenate [cytosol] + H+ [cytosol]
   Genes: WP_028999320.1

162. Arsenate transporter via sodium antiport (periplasm)
   Arsenate [cytosol] + Sodium [periplasm] -> Sodium [cytosol] + Arsenate [periplasm]
   Genes: WP_029001919.1

163. D-carnitine outward transport (H+ antiport)
   D-Carnitine [periplasm] + H+ [periplasm] <-> D-Carnitine [cytosol] + H+ [cytosol]
   Genes: WP_028999724.1

164. L-carnitine/D-carnitine antiporter (periplasm)
   D-Carnitine [cytosol] + L-Carnitine [periplasm] -> L-Carnitine [cytosol] + D-Carnitine [periplasm]

165. D-arabinose transport via proton symport (periplasm)
   H+ [periplasm] + D Arabinose [periplasm] -> H+ [cytosol] + D Arabinose [cytosol]
   Genes: WP_028998131.1

166. D-arabinose transport via proton antiport (periplasm)
   H+ [periplasm] + D Arabinose [cytosol] -> H+ [cytosol] + D Arabinose [periplasm]
   Genes: WP_028999736.1 or WP_029000249.1

167. Indole transport via proton symport, irreversible (periplasm)
   H+ [cytosol] + Indole [cytosol] -> H+ [periplasm] + Indole [periplasm]
   Genes: WP_051243633.1 or (WP_029000866.1 and WP_051243633.1) or (WP_029000866.1 and WP_043459334.1 and WP_051243633.1)

168. Indole transport via proton symport, reversible (periplasm)
   H+ [periplasm] + Indole [periplasm] <-> H+ [cytosol] + Indole [cytosol]

169. Lactose transport via proton aniport (periplasm)
   Lactose [cytosol] + H+ [periplasm] -> H+ [cytosol] + Lactose [periplasm]
   Genes: WP_028999736.1 or WP_029001461.1

170. Lactose transport via proton symport (periplasm)
   H+ [periplasm] + Lactose [periplasm] <-> H+ [cytosol] + Lactose [cytosol]

171. Melibiose transport in via symport (periplasm)
   H+ [periplasm] + Melibiose [periplasm] -> H+ [cytosol] + Melibiose [cytosol]

172. Melibiose transport in via antiport (periplasm)
   Melibiose [cytosol] + H+ [periplasm] -> H+ [cytosol] + Melibiose [periplasm]
   Genes: WP_028999736.1 or WP_029001461.1

173. Succinate transport via proton symport (2 H) (periplasm)
   2 H+ [periplasm] + Succinate [periplasm] -> 2 H+ [cytosol] + Succinate [cytosol]
   Genes: WP_028999586.1

174. Succinate transport out via proton antiport (periplasm)
   Succinate [cytosol] + H+ [periplasm] -> H+ [cytosol] + Succinate [periplasm]